Organism: Streptomyces cinnamoneus. Proteins placed by automatic annotation (unreviewed entries).

Sub-pathway: succinyl-CoA from propanoyl-CoA
Step 3 of 3: methylmalonyl-CoA mutase (EC 5.4.99.2). Genes: mutA (BLA24_08740, A0A2G1XM03)
  (R)-methylmalonyl-CoA = succinyl-CoA [RHEA:22888]

Pathway: propanoyl-CoA degradation (metabolic intermediate metabolism) in Streptomyces cinnamoneus.
